MapMan bin: Nutrient uptake > nitrogen assimilation > ammonium assimilation > glutamate synthase activities > NADH-dependent glutamate synthase (NADH-GOGAT)
Species: Ananas comosus
Database: MapMan bin assignment (PLAZA 5.0)
Identifier: 25.1.4.2.2
Parent bin: Nutrient uptake > nitrogen assimilation > ammonium assimilation > glutamate synthase activities

Genes assigned to this bin (1):
- Aco006097
